Purine biosynthesis in Proteus mirabilis HI4320

Genome GCF_000069965.1 (Gammaproteobacteria); 17 of 20 orthologous groups present.

- PurF, Glutamine phosphoribosylpyrophosphate amidotransferase (COG0034; EC 2.4.2.14): PMI_RS08745 (WP_004243730.1, 505 aa)
- PurD, Phosphoribosylamine-glycine ligase (COG0151; EC 6.3.4.13): PMI_RS13675 (WP_012368502.1, 429 aa)
- PurN, Folate-dependent phosphoribosylglycinamide formyltransferase (COG0299; EC 2.1.2.2): PMI_RS07680 (WP_004243435.1, 209 aa)
- PurT, Formate-dependent phosphoribosylglycinamide formyltransferase (COG0027; EC 2.1.2.-): PMI_RS10775 (WP_012368277.1, 399 aa)
- PurU, Formyltetrahydrofolate hydrolase (COG0788; EC 3.5.1.10): PMI_RS07230 (WP_004243254.1, 282 aa)
- PurL1, Phosphoribosylformylglycinamidine (FGAM) synthase, synthetase domain (COG0046; EC 6.3.5.3): PMI_RS09255 (WP_012368134.1, 1296 aa)
- PurL2, Phosphoribosylformylglycinamidine (FGAM) synthase, glutamine amidotransferase domain (COG0047; EC 6.3.5.3): PMI_RS09255 (WP_012368134.1, 1296 aa)
- PurM, Phosphoribosylaminoimidazole (AIR) synthetase (COG0150; EC 6.3.3.1): PMI_RS07675 (WP_004248288.1, 346 aa)
- PurK, Phosphoribosylaminoimidazole carboxylase (NCAIR synthetase) (COG0026; EC 6.3.4.18): PMI_RS10655 (WP_012368269.1, 355 aa)
- PurE, Phosphoribosylcarboxyaminoimidazole (NCAIR) mutase (COG0041; EC 5.4.99.18): PMI_RS10650 (WP_012368268.1, 173 aa)
- PurC, Phosphoribosylaminoimidazole-succinocarboxamide (SAICAR) synthase (COG0152; EC 6.3.2.6): PMI_RS07610 (WP_004243413.1, 237 aa)
- PurB, Adenylosuccinate lyase (COG0015; EC 4.3.2.2): PMI_RS03090 (WP_012367683.1, 455 aa), PMI_RS04355 (WP_012367768.1, 456 aa), PMI_RS14740 (WP_004246680.1, 456 aa)
- PurH, Phosphoribosylaminoimidazolecarboxamide formyltransferase (AICAR transformylase) (COG0138; EC 2.1.2.3): PMI_RS13670 (WP_012368501.1, 529 aa)
- PurA, Adenylosuccinate synthase (COG0104; EC 6.3.4.4): PMI_RS16770 (WP_004249629.1, 432 aa)
- GuaB, IMP dehydrogenase/GMP reductase (COG0516; EC 1.1.1.205): PMI_RS07525 (WP_004243391.1, 488 aa)
- GuaA1, GMP synthase, glutamine amidotransferase domain (COG0518; EC 6.3.5.2): PMI_RS07520 (WP_004250844.1, 525 aa)
- GuaA2, GMP synthase, PP-ATPase domain/subunit (COG0519; EC 6.3.5.2): PMI_RS07520 (WP_004250844.1, 525 aa)
Not found in this genome: PurS (COG1828), PurP (COG1759), PurO (COG3363)
